Oxidative phosphorylation in Magnetofaba australis IT-1

Class: Energy metabolism. Proteins placed by automatic annotation (unreviewed entries).

Member: cytochrome-c oxidase (EC 7.1.1.9). Genes: MAIT1_02723 (A0A1Y2K4G6)
  4 Fe(II)-[cytochrome c] + O2 + 8 H(+)(in) = 4 Fe(III)-[cytochrome c] + 2 H2O + 4 H(+)(out) [RHEA:11436]
